Oxidoreductases: acting on the CH-NH group of donors (EC 1.5) in the metabolic network rhea_RHOBA of Rhodopirellula baltica (strain DSM 10527 / NCIMB 13988 / SH1)

- methylenetetrahydrofolate dehydrogenase (NADP(+)): (6R)-5,10-methylene-5,6,7,8-tetrahydrofolate + NADP(+) <=> (6R)-5,10-methenyltetrahydrofolate + NADPH [generic compartment 1]. Genes: RB7468. EC 1.5.1.5
